Thiamine metabolism - Thiothrix unzii
KEGG pathway tun00730
Organism: Thiothrix unzii (Prokaryotes > Bacteria > other Gammaproteobacteria > Thiothrix)
Projected from a reference pathway through KEGG orthologs, so not all of it need apply to this organism.
Only part of this genome's gene assignments is listed here.
Class: Metabolism > Metabolism of cofactors and vitamins

Thiamine biosynthesis, prokaryotes, AIR (+ DXP/glycine) => TMP/TPP (module M00895, partly present)
1) Sulfur-carrier protein => Adenylyl-[sulfur-carrier protein]. Reaction R07459.
2) Adenylyl-[sulfur-carrier protein] => Thiocarboxy-[sulfur-carrier protein]. Reaction R07461.
3) New starting compound: Glycine => Iminoglycine. Glycine + Oxygen <=> Iminoglycine + Hydrogen peroxide (R07463, EC 1.4.3.19). Catalysed by glycine oxidase: J9260_14710.
4) 1-Deoxy-D-xylulose 5-phosphate + Iminoglycine + Thiocarboxy-[sulfur-carrier protein] => 2-[(2R,5Z)-2-Carboxy-4-methylthiazol-5(2H)-ylidene]ethyl phosphate. 1-Deoxy-D-xylulose 5-phosphate + Iminoglycine + Thiocarboxy-[sulfur-carrier protein] <=> 2-[(2R,5Z)-2-Carboxy-4-methylthiazol-5(2H)-ylidene]ethyl phosphate + Sulfur-carrier protein + 2 H2O (R10247, EC 2.8.1.10). Catalysed by thiazole synthase: J9260_14310.
5) 2-[(2R,5Z)-2-Carboxy-4-methylthiazol-5(2H)-ylidene]ethyl phosphate => 2-(2-Carboxy-4-methylthiazol-5-yl)ethyl phosphate. Reaction R09977.
6) New starting compound: Aminoimidazole ribotide => 4-Amino-2-methyl-5-(phosphooxymethyl)pyrimidine. Aminoimidazole ribotide + S-Adenosyl-L-methionine <=> 4-Amino-2-methyl-5-(phosphooxymethyl)pyrimidine + 5'-Deoxyadenosine + L-Methionine + Formate + CO (R03472, EC 4.1.99.17). Catalysed by phosphomethylpyrimidine synthase: thiC (J9260_02405).
7) 4-Amino-2-methyl-5-(phosphooxymethyl)pyrimidine => 4-Amino-5-hydroxymethyl-2-methylpyrimidine diphosphate. ATP + 4-Amino-2-methyl-5-(phosphooxymethyl)pyrimidine <=> ADP + 4-Amino-5-hydroxymethyl-2-methylpyrimidine diphosphate (R04509, EC 2.7.4.7). Catalysed by hydroxymethylpyrimidine/phosphomethylpyrimidine kinase: J9260_14550.
8) 4-Amino-5-hydroxymethyl-2-methylpyrimidine diphosphate + 2-(2-Carboxy-4-methylthiazol-5-yl)ethyl phosphate => Thiamin monophosphate. 4-Amino-5-hydroxymethyl-2-methylpyrimidine diphosphate + 2-(2-Carboxy-4-methylthiazol-5-yl)ethyl phosphate <=> Thiamin monophosphate + Diphosphate + CO2 (R10712, EC 2.5.1.3). Catalysed by thiamine-phosphate pyrophosphorylase: J9260_14545.
9) Thiamin monophosphate => Thiamin diphosphate. ATP + Thiamin monophosphate <=> ADP + Thiamin diphosphate (R00617, EC 2.7.4.16). Catalysed by thiamine-monophosphate kinase: thiL (J9260_07510).

Thiamine salvage pathway, HMP/HET => TMP (module M00899, partly present)
1) 5-(2-Hydroxyethyl)-4-methylthiazole => 4-Methyl-5-(2-phosphooxyethyl)thiazole. Reaction R04448.
2) New starting compound: 4-Amino-5-hydroxymethyl-2-methylpyrimidine => 4-Amino-2-methyl-5-(phosphooxymethyl)pyrimidine. ATP + 4-Amino-5-hydroxymethyl-2-methylpyrimidine <=> ADP + 4-Amino-2-methyl-5-(phosphooxymethyl)pyrimidine (R03471, EC 2.7.1.49). Catalysed by hydroxymethylpyrimidine/phosphomethylpyrimidine kinase: J9260_14550.
3) 4-Amino-2-methyl-5-(phosphooxymethyl)pyrimidine => 4-Amino-5-hydroxymethyl-2-methylpyrimidine diphosphate. Reaction R04509 (J9260_14550), as in step 7 of module M00895.
4) 4-Amino-5-hydroxymethyl-2-methylpyrimidine diphosphate + 4-Methyl-5-(2-phosphooxyethyl)thiazole => Thiamin monophosphate. 4-Amino-5-hydroxymethyl-2-methylpyrimidine diphosphate + 4-Methyl-5-(2-phosphooxyethyl)thiazole <=> Diphosphate + Thiamin monophosphate (R03223, EC 2.5.1.3). Catalysed by thiamine-phosphate pyrophosphorylase: J9260_14545.

Further reactions
* Thiamin monophosphate => Thiamine. Thiamin monophosphate + H2O <=> Thiamine + Orthophosphate (R02135, EC 3.1.3.100). Catalysed by ribosome biogenesis GTPase / thiamine phosphate phosphatase: rsgA (J9260_17810).
* Thiamin diphosphate => Thiamin monophosphate. Thiamin diphosphate + H2O <=> Thiamin monophosphate + Orthophosphate (R00615, EC 3.6.1.-). Catalysed by ribosome biogenesis GTPase / thiamine phosphate phosphatase: rsgA.
* Thiamin diphosphate => Thiamin triphosphate. Thiamin diphosphate + ADP <=> Thiamin triphosphate + AMP (R11319, EC 2.7.4.3). Catalysed by adenylate kinase: adk (J9260_16730).
* D-Glyceraldehyde 3-phosphate + Pyruvate => 1-Deoxy-D-xylulose 5-phosphate. Pyruvate + D-Glyceraldehyde 3-phosphate <=> 1-Deoxy-D-xylulose 5-phosphate + CO2 (R05636, EC 2.2.1.7). Catalysed by 1-deoxy-D-xylulose-5-phosphate synthase: dxs (J9260_13515).
* [Enzyme]-cysteine + L-Cysteine => [Enzyme]-S-sulfanylcysteine. [Enzyme]-cysteine + L-Cysteine <=> [Enzyme]-S-sulfanylcysteine + L-Alanine (R07460, EC 2.8.1.7). Catalysed by cysteine desulfurase: nifS (J9260_05660), J9260_12285.
